Organism: Amazona aestiva. Proteins placed by automatic annotation (unreviewed entries).

Sub-pathway: D-ribose 5-phosphate from beta-D-ribopyranose
Step 2 of 2: ribokinase (EC 2.7.1.15). Genes: RBKS (AAES_116801, A0A0Q3URJ7)
  D-ribose + ATP = D-ribose 5-phosphate + ADP + H(+) [RHEA:13697]

Pathway: D-ribose degradation (carbohydrate metabolism) in Amazona aestiva.
